Lipid metabolism > lipid degradation > phospholipase activities > phospholipase A1 activities > phospholipase A1 (PA-PLA1)
Punica granatum, MapMan bin assignment (PLAZA 5.0)

Identifier: 5.7.2.1.2
Parent bin: Lipid metabolism > lipid degradation > phospholipase activities > phospholipase A1 activities

Genes assigned to this bin (1):
- PGR042G3616
